Phosphatidylinositol phosphate biosynthesis in Desmodus rotundus

Class: Phospholipid metabolism. Proteins placed by automatic annotation (unreviewed entries).

Member: phosphatidylinositol-4,5-bisphosphate 3-kinase (EC 2.7.1.153); non-specific serine/threonine protein kinase (EC 2.7.11.1); phosphatidylinositol 3-kinase (EC 2.7.1.137). Genes: K9IPS4
  a 1,2-diacyl-sn-glycero-3-phospho-(1D-myo-inositol-4,5-bisphosphate) + ATP = a 1,2-diacyl-sn-glycero-3-phospho-(1D-myo-inositol-3,4,5-trisphosphate) + ADP + H(+) [RHEA:21292]
  L-seryl-[protein] + ATP = O-phospho-L-seryl-[protein] + ADP + H(+) [RHEA:17989]
  a 1,2-diacyl-sn-glycero-3-phospho-(1D-myo-inositol) + ATP = a 1,2-diacyl-sn-glycero-3-phospho-(1D-myo-inositol-3-phosphate) + ADP + H(+) [RHEA:12709]
  1-octadecanoyl-2-(5Z,8Z,11Z,14Z)-eicosatetraenoyl-sn-glycero-3-phospho-1D-myo-inositol 4,5-bisphosphate + ATP = 1-octadecanoyl-2-(5Z,8Z,11Z,14Z-eicosatetraenoyl)-sn-glycero-3-phospho-(1D-myo-inositol 3,4,5-triphosphate) + ADP + H(+) [RHEA:43396]
  1,2-dioctanoyl-sn-glycero-3-phospho-(1D-myo-inositol-4,5-bisphosphate) + ATP = 1,2-dioctanoyl-sn-glycero-3-phospho-(1D-myo-inositol-3,4,5-trisphosphate) + ADP + H(+) [RHEA:55632]
Member: phosphatidylinositol-4,5-bisphosphate 3-kinase (EC 2.7.1.153); non-specific serine/threonine protein kinase (EC 2.7.11.1). Genes: K9INT5, K9IPS7
  a 1,2-diacyl-sn-glycero-3-phospho-(1D-myo-inositol-4,5-bisphosphate) + ATP = a 1,2-diacyl-sn-glycero-3-phospho-(1D-myo-inositol-3,4,5-trisphosphate) + ADP + H(+) [RHEA:21292]
  L-seryl-[protein] + ATP = O-phospho-L-seryl-[protein] + ADP + H(+) [RHEA:17989]
  1-octadecanoyl-2-(5Z,8Z,11Z,14Z)-eicosatetraenoyl-sn-glycero-3-phospho-1D-myo-inositol 4,5-bisphosphate + ATP = 1-octadecanoyl-2-(5Z,8Z,11Z,14Z-eicosatetraenoyl)-sn-glycero-3-phospho-(1D-myo-inositol 3,4,5-triphosphate) + ADP + H(+) [RHEA:43396]
